EMBL GEMs Microcystis aeruginosa NIES 843: Alanine and Aspartate Metabolism
Organism: Microcystis aeruginosa NIES 843
5 reactions and 7 genes.
The model file names no subsystems; reactions are grouped by the subsystem or pathway that their identifiers have in BiGG, VMH, KEGG or MetaCyc, so a group may be only a fragment of its pathway.

- L-Alanine ⇌ D-Alanine in the cytosol. Alanine racemase (EC 5.1.1.1), encoded by WP_041804252.1.
- 2-Oxoglutarate + L-Alanine ⇌ L-Glutamate + Pyruvate in the cytosol. L-alanine transaminase (EC 2.6.1.2), encoded by WP_041804107.1.
- 2-Oxoglutarate + L-Aspartate ⇌ L-Glutamate + Oxaloacetate in the cytosol. Aspartate transaminase (EC 2.6.1.1), encoded by WP_012266397.1 or WP_012267051.1 or WP_012267202.1 or WP_041804107.1.
- 4-Phospho-L-aspartate + H+ + Nicotinamide adenine dinucleotide phosphate - reduced → L-Aspartate 4-semialdehyde + Nicotinamide adenine dinucleotide phosphate + Phosphate in the cytosol. Aspartate semialdehyde dehydrogenase  irreversible (EC 1.2.1.11), encoded by WP_012268368.1.
- L-Asparagine + H2O → L-Aspartate + Ammonium in the cytosol. L-asparaginase (EC 3.5.1.38), encoded by WP_002757342.1.